Lipopolysaccharide Biosynthesis / Recycling in Streptomyces violaceusniger Tu 4113
Subsystem of KBase model GCF_000147815.2, a genome-scale metabolic model of Streptomyces violaceusniger Tu 4113. It holds 10 reactions.
The model file names no subsystems; reactions are grouped by the subsystem or pathway that their identifiers have in BiGG, VMH, KEGG or MetaCyc, so a group may be only a fragment of its pathway.

- ATP + heptosyl-heptosyl-kdo2-lipidA -> ADP + 4 H+ + phospho-heptosyl-heptosyl-kdo2-lipidA in the cytosol. LPS heptose kinase I (LPS core synthesis), no gene assigned.
- ADP-L-glycero-D-manno-heptose + phospho-heptosyl-heptosyl-kdo2-lipidA -> ADP + heptosyl-phospho-heptosyl-heptosyl-kdo2-lipidA in the cytosol. heptosyltransferase III (LPS core synthesis), no gene assigned.
- ATP + heptosyl-phospho-heptosyl-heptosyl-kdo2-lipidA -> ADP + H+ + phospho-heptosyl-phospho-heptosyl-heptosyl-kdo2-lipidA in the cytosol. LPS heptose kinase II (LPS core synthesis), no gene assigned.
- CMP-KDO + phospho-heptosyl-phospho-heptosyl-heptosyl-kdo2-lipidA -> CMP + H+ + kdo-phospho-heptosyl-phospho-heptosyl-heptosyl-kdo2-lipidA in the cytosol. 3-deoxy-D-manno-octulosonic acid transferase III (LPS core biosynthesis), no gene assigned.
- 4 H+ + dTDP-rhamnose + kdo-phospho-heptosyl-phospho-heptosyl-heptosyl-kdo2-lipidA -> dTDP + inner core oligosaccharide lipid A in the cytosol. rhamnosyltransferase I (LPS core biosynthesis), no gene assigned.
- UDP-glucose + inner core oligosaccharide lipid A -> UDP + 4 H+ + glucosyl-inner core oligosaccharide lipid A in the cytosol. glucosyltransferase I (LPS core synthesis), no gene assigned.
- UDP-glucose + glucosyl-inner core oligosaccharide lipid A -> UDP + galactosyl-glucosyl-inner core oligosaccharide lipid A in the cytosol. galactosyltransferase I (LPS core synthesis), no gene assigned.
- UDP-glucose + galactosyl-glucosyl-inner core oligosaccharide lipid A -> UDP + glucosyl-galactosyl-glucosyl-inner core oligosaccharide lipid A in the cytosol. glucosyltransferase II (LPS core synthesis), no gene assigned.
- UDP-glucose + glucosyl-galactosyl-glucosyl-inner core oligosaccharide lipid A -> UDP + glucosyl-glucosyl-galactosyl-glucosyl-inner core oligosaccharide lipid A in the cytosol. glucosyltransferase III (LPS core synthesis), no gene assigned.
- ADP-L-glycero-D-manno-heptose + glucosyl-glucosyl-galactosyl-glucosyl-inner core oligosaccharide lipid A -> ADP + core oligosaccharide lipid A in the cytosol. heptosyltransferase IV (LPS core synthesis), no gene assigned.